One subsystem of KBase model GCF_000092465.1, a genome-scale metabolic model of Staphylothermus hellenicus DSM 12710: 6 reactions and 2 genes.
The model file names no subsystems; reactions are grouped by the subsystem or pathway that their identifiers have in BiGG, VMH, KEGG or MetaCyc, so a group may be only a fragment of its pathway.

- NAD + Glycerate <=> NADH + H+ + Tartronate semialdehyde in the cytosol. (R)-Glycerate:NAD+ oxidoreductase (EC 1.1.1.60), encoded by SHELL_RS02850.
- NADP + Glycerate <=> NADPH + H+ + Tartronate semialdehyde in the cytosol. (R)-Glycerate:NADP+ oxidoreductase (EC 1.1.1.60), encoded by SHELL_RS02850.
- CO2 + Tartronate semialdehyde => 2 Glyoxalate + H+ in the cytosol. glyoxylate carboxy-lyase (dimerizing; tartronate-semialdehyde-forming) (EC 4.1.1.47), no gene assigned.
- NAD + Formate => NADH + CO2 in the cytosol. Formate:NAD+ oxidoreductase (EC 1.17.1.9, 1.2.1.2), encoded by fdhF [SHELL_RS03570].
- NADH + CO2 + NH3 + 5-10-Methylenetetrahydrofolate => NAD + Glycine + Tetrahydrofolate in the cytosol. glycine synthase (EC 1.4.4.2, 1.8.1.4, 2.1.2.10), no gene assigned.
- CO2 + Glycolaldehyde => H+ + Hydroxypyruvate in the cytosol. hydroxypyruvate carboxy-lyase (glycolaldehyde-forming) (EC 4.1.1.40), no gene assigned.

Subsystem: Glyoxylate and dicarboxylate metabolism